A KEGG organism pathway
Organism: Geobacter benzoatilyticus (Prokaryotes > Bacteria > Thermodesulfobacteriota > Geobacter)
The steps and any description are KEGG's general ones. This genome's genes are matched to them by orthology.

Reactions
* L-Tyrosine => L-Tyrosyl-tRNA(Tyr). ATP + L-Tyrosine + tRNA(Tyr) <=> AMP + Diphosphate + L-Tyrosyl-tRNA(Tyr) (R02918, EC 6.1.1.1). Catalysed by tyrosyl-tRNA synthetase: JZM60_16415.
* L-Alanine => L-Alanyl-tRNA. ATP + L-Alanine + tRNA(Ala) <=> AMP + Diphosphate + L-Alanyl-tRNA (R03038, EC 6.1.1.7). Catalysed by alanyl-tRNA synthetase: alaS (JZM60_06845).
* L-Arginine => L-Arginyl-tRNA(Arg). ATP + L-Arginine + tRNA(Arg) <=> AMP + Diphosphate + L-Arginyl-tRNA(Arg) (R03646, EC 6.1.1.19). Catalysed by arginyl-tRNA synthetase: JZM60_13185.
* L-Asparagine => L-Asparaginyl-tRNA(Asn). ATP + L-Asparagine + tRNA(Asn) <=> AMP + Diphosphate + L-Asparaginyl-tRNA(Asn) (R03648, EC 6.1.1.22). Catalysed by asparaginyl-tRNA synthetase: asnS (JZM60_16170).
* L-Asparaginyl-tRNA(Asn) => L-Aspartyl-tRNA(Asn). L-Asparaginyl-tRNA(Asn) + L-Glutamate + Orthophosphate + ADP <=> L-Aspartyl-tRNA(Asn) + L-Glutamine + ATP + H2O (R04212, EC 6.3.5.6). Catalysed by aspartyl-tRNA(Asn)/glutamyl-tRNA(Gln) amidotransferase subunit A: gatA (JZM60_05760); aspartyl-tRNA(Asn)/glutamyl-tRNA(Gln) amidotransferase subunit B: gatB (JZM60_05765); aspartyl-tRNA(Asn)/glutamyl-tRNA(Gln) amidotransferase subunit C: gatC (JZM60_05755).
* L-Cysteine => L-Cysteinyl-tRNA(Cys). ATP + L-Cysteine + tRNA(Cys) <=> AMP + Diphosphate + L-Cysteinyl-tRNA(Cys) (R03650, EC 6.1.1.16). Catalysed by cysteinyl-tRNA synthetase: JZM60_05835.
* L-Glutamine => Glutaminyl-tRNA. ATP + L-Glutamine + tRNA(Gln) <=> AMP + Diphosphate + Glutaminyl-tRNA (R03652, EC 6.1.1.18). Catalysed by glutaminyl-tRNA synthetase: JZM60_05830.
* Glutaminyl-tRNA => L-Glutamyl-tRNA(Gln). Glutaminyl-tRNA + L-Glutamate + Orthophosphate + ADP <=> L-Glutamyl-tRNA(Gln) + L-Glutamine + ATP + H2O (R03905, EC 6.3.5.7). Catalysed by aspartyl-tRNA(Asn)/glutamyl-tRNA(Gln) amidotransferase subunit A: gatA; aspartyl-tRNA(Asn)/glutamyl-tRNA(Gln) amidotransferase subunit B: gatB; aspartyl-tRNA(Asn)/glutamyl-tRNA(Gln) amidotransferase subunit C: gatC.
* Glycine => Glycyl-tRNA(Gly). ATP + Glycine + tRNA(Gly) <=> AMP + Diphosphate + Glycyl-tRNA(Gly) (R03654, EC 6.1.1.14). Catalysed by glycyl-tRNA synthetase alpha chain: glyQ (JZM60_02685); glycyl-tRNA synthetase beta chain: JZM60_02680.
* L-Histidine => L-Histidyl-tRNA(His). ATP + L-Histidine + tRNA(His) <=> AMP + Diphosphate + L-Histidyl-tRNA(His) (R03655, EC 6.1.1.21). Catalysed by histidyl-tRNA synthetase: JZM60_13485.
* L-Isoleucine => L-Isoleucyl-tRNA(Ile). ATP + L-Isoleucine + tRNA(Ile) <=> AMP + Diphosphate + L-Isoleucyl-tRNA(Ile) (R03656, EC 6.1.1.5). Catalysed by isoleucyl-tRNA synthetase: ileS (JZM60_07420).
* L-Leucine => L-Leucyl-tRNA. ATP + L-Leucine + tRNA(Leu) <=> AMP + Diphosphate + L-Leucyl-tRNA (R03657, EC 6.1.1.4). Catalysed by leucyl-tRNA synthetase: JZM60_15650.
* L-Lysine => L-Lysyl-tRNA. ATP + L-Lysine + tRNA(Lys) <=> AMP + Diphosphate + L-Lysyl-tRNA (R03658, EC 6.1.1.6). Catalysed by lysyl-tRNA synthetase, class II: lysS (JZM60_15930).
* L-Methionine => L-Methionyl-tRNA. ATP + L-Methionine + tRNA(Met) <=> AMP + Diphosphate + L-Methionyl-tRNA (R03659, EC 6.1.1.10). Catalysed by methionyl-tRNA synthetase: metG (JZM60_15755).
* L-Methionyl-tRNA + 10-Formyltetrahydrofolate <=> Tetrahydrofolate + N-Formylmethionyl-tRNA (R03940, EC 2.1.2.9). Catalysed by methionyl-tRNA formyltransferase: JZM60_04585.
* L-Phenylalanine => L-Phenylalanyl-tRNA(Phe). ATP + L-Phenylalanine + tRNA(Phe) <=> AMP + Diphosphate + L-Phenylalanyl-tRNA(Phe) (R03660, EC 6.1.1.20). Catalysed by phenylalanyl-tRNA synthetase alpha chain: pheS (JZM60_12410); phenylalanyl-tRNA synthetase beta chain: JZM60_12415.
* L-Proline => L-Prolyl-tRNA(Pro). ATP + L-Proline + tRNA(Pro) <=> AMP + Diphosphate + L-Prolyl-tRNA(Pro) (R03661, EC 6.1.1.15). Catalysed by prolyl-tRNA synthetase: JZM60_12025.
* L-Serine => L-Seryl-tRNA(Ser). ATP + L-Serine + tRNA(Ser) <=> AMP + Diphosphate + L-Seryl-tRNA(Ser) (R03662, EC 6.1.1.11). Catalysed by seryl-tRNA synthetase: serS (JZM60_05245).
* L-Threonine => L-Threonyl-tRNA(Thr). ATP + L-Threonine + tRNA(Thr) <=> AMP + Diphosphate + L-Threonyl-tRNA(Thr) (R03663, EC 6.1.1.3). Catalysed by threonyl-tRNA synthetase: thrS (JZM60_12390).
* L-Tryptophan => L-Tryptophanyl-tRNA(Trp). ATP + L-Tryptophan + tRNA(Trp) <=> AMP + Diphosphate + L-Tryptophanyl-tRNA(Trp) (R03664, EC 6.1.1.2). Catalysed by tryptophanyl-tRNA synthetase: trpS (JZM60_13085).
* L-Valine => L-Valyl-tRNA(Val). ATP + L-Valine + tRNA(Val) <=> AMP + Diphosphate + L-Valyl-tRNA(Val) (R03665, EC 6.1.1.9). Catalysed by valyl-tRNA synthetase: JZM60_10795.
* L-Aspartate => L-Aspartyl-tRNA(Asp). tRNA(Asp) + L-Aspartate + ATP <=> L-Aspartyl-tRNA(Asp) + Diphosphate + AMP (R05577, EC 6.1.1.12). Catalysed by aspartyl-tRNA synthetase: aspS (JZM60_12050).
* L-Glutamate => L-Glutamyl-tRNA(Glu). tRNA(Glu) + L-Glutamate + ATP <=> L-Glutamyl-tRNA(Glu) + Diphosphate + AMP (R05578, EC 6.1.1.17). Catalysed by glutamyl-tRNA synthetase: gltX (JZM60_14845).
* L-Serine => L-Seryl-tRNA(Sec). ATP + L-Serine + tRNA(Sec) <=> AMP + Diphosphate + L-Seryl-tRNA(Sec) (R08218, EC 6.1.1.11). Catalysed by seryl-tRNA synthetase: serS.
* L-Seryl-tRNA(Sec) => L-Selenocysteinyl-tRNA(Sec). L-Seryl-tRNA(Sec) + Selenophosphoric acid <=> L-Selenocysteinyl-tRNA(Sec) + Orthophosphate (R08219, EC 2.9.1.1). Catalysed by L-seryl-tRNA(Ser) seleniumtransferase: JZM60_05815.

Other genes on the map
* JZM60_04415: tRNA-Ala [K14218]
* JZM60_02165: tRNA-Ala [K14218]
* JZM60_16400: tRNA-Ala [K14218]
* JZM60_12045: tRNA-Ala [K14218]
* JZM60_00255: tRNA-Arg [K14219]
* JZM60_12500: tRNA-Arg [K14219]
* JZM60_05225: tRNA-Arg [K14219]
* JZM60_13400: tRNA-Arg [K14219]
* JZM60_14230: tRNA-Arg [K14219]
* JZM60_05975: tRNA-Asn [K14220]
* JZM60_14185: tRNA-Asp [K14221]
* JZM60_14195: tRNA-Asp [K14221]
* JZM60_13130: tRNA-Cys [K14222]
* JZM60_02115: tRNA-Gln [K14223]
* JZM60_11840: tRNA-Gln [K14223]
* JZM60_04320: tRNA-Glu [K14224]
* JZM60_11845: tRNA-Glu [K14224]
* JZM60_15535: tRNA-Gly [K14225]
* JZM60_14600: tRNA-Gly [K14225]
* JZM60_08670: tRNA-Gly [K14225]
* JZM60_14225: tRNA-His [K14226]
* JZM60_02170: tRNA-Ile [K14227]
* JZM60_16405: tRNA-Ile [K14227]
* JZM60_00610: tRNA-Leu [K14228]
* JZM60_14220: tRNA-Leu [K14228]
* JZM60_12040: tRNA-Leu [K14228]
* JZM60_11415: tRNA-Leu [K14228]
* JZM60_13660: tRNA-Leu [K14228]
* JZM60_04315: tRNA-Lys [K14229]
* JZM60_07665: tRNA-Ile [K14230]
* JZM60_13195: tRNA-Met [K14230]
* JZM60_14325: tRNA-Met [K14230]
* JZM60_06675: tRNA-Phe [K14231]
* JZM60_06355: tRNA-Pro [K14232]
* JZM60_12430: tRNA-Pro [K14232]
* JZM60_14235: tRNA-Pro [K14232]
* JZM60_05240: tRNA-Ser [K14233]
* JZM60_05235: tRNA-Ser [K14233]
* JZM60_06230: tRNA-Ser [K14233]
* JZM60_06140: tRNA-Ser [K14233]
* JZM60_08660: tRNA-Thr [K14234]
* JZM60_02430: tRNA-Thr [K14234]
* JZM60_08675: tRNA-Thr [K14234]
* JZM60_08690: tRNA-Trp [K14235]
* JZM60_08665: tRNA-Tyr [K14236]
* JZM60_12385: tRNA-Val [K14237]
* JZM60_13845: tRNA-Val [K14237]
* JZM60_14190: tRNA-Val [K14237]
* JZM60_16570: tRNA-Sec [K14238]

This pathway is Aminoacyl-tRNA biosynthesis - Geobacter benzoatilyticus.
KEGG pathway gbz00970
Class: Genetic Information Processing > Translation
